Bostr.3288s0155 targets
Boechera stricta, PlantRegMap

Method: promoter motif matches that lie in conserved elements or pass the FunTFBS conservation filter

Targets with a functional binding site (FunTFBS) (157):
Bostr.19424s0723, Bostr.19424s0912, Bostr.20903s0040, Bostr.25993s0083, Bostr.13129s0073, Bostr.22252s0203, Bostr.13175s0093, Bostr.7903s0167, Bostr.18473s0073, Bostr.2983s0038, Bostr.25219s0148, Bostr.15774s0038, Bostr.23794s0269, Bostr.27991s0217, Bostr.9600s0014, Bostr.19424s0321, Bostr.7867s0975, Bostr.6864s0261, Bostr.29514s0032, Bostr.7365s0064, Bostr.7867s1607, Bostr.30275s0223, Bostr.2902s0262, Bostr.20129s0195, Bostr.26833s0476,
Bostr.13129s0086, Bostr.2128s0048, Bostr.7128s0552, Bostr.11793s0021, Bostr.11568s0024, Bostr.2128s0154, Bostr.15697s0455, Bostr.26833s0757, Bostr.0697s0110, Bostr.27991s0075, Bostr.7867s1419, Bostr.30275s0058, Bostr.13175s0094, Bostr.0568s0192, Bostr.30275s0152, Bostr.25219s0149, Bostr.29827s0263, Bostr.19424s0791, Bostr.5325s0068, Bostr.26959s0149, Bostr.23794s0270, Bostr.26959s0150, Bostr.13129s0187, Bostr.0697s0138, Bostr.26527s0082,
Bostr.20903s0053, Bostr.23794s0335, Bostr.23794s0500, Bostr.20129s0206, Bostr.26833s0907, Bostr.19424s0534, Bostr.13158s0222, Bostr.2902s0328, Bostr.25993s0504, Bostr.7867s0976, Bostr.15654s0041, Bostr.29223s0109, Bostr.16335s0043, Bostr.3359s0104, Bostr.25219s0227, Bostr.23794s0641, Bostr.7867s1290, Bostr.6864s0174, Bostr.13129s0030, Bostr.10040s0270, Bostr.26833s0719, Bostr.7867s1236, Bostr.19424s1109, Bostr.0556s0622, Bostr.10689s0052,
Bostr.25219s0440, Bostr.10273s0468, Bostr.15697s0156, Bostr.20129s0074, Bostr.27991s0218, Bostr.23794s0861, Bostr.25219s0206, Bostr.25219s0435, Bostr.13129s0154, Bostr.22252s0360, Bostr.28625s0124, Bostr.13671s0234, Bostr.19424s1124, Bostr.30275s0101, Bostr.25219s0303, Bostr.10040s0315, Bostr.10064s0057, Bostr.21132s0015, Bostr.25993s0553, Bostr.26833s0143, Bostr.7128s0660, Bostr.15697s0454, Bostr.2902s0059, Bostr.25993s0011, Bostr.22252s0206,
Bostr.25993s0117, Bostr.20903s0038, Bostr.30275s0215, Bostr.7867s1529, Bostr.20129s0401, Bostr.2570s0266, Bostr.0697s0057, Bostr.20903s0110, Bostr.23794s0332, Bostr.20129s0336, Bostr.25993s0607, Bostr.2618s0015, Bostr.23794s0469, Bostr.19427s0007, Bostr.13158s0191, Bostr.20129s0461, Bostr.0568s0145, Bostr.23794s0333, Bostr.19424s0866, Bostr.26833s0144, Bostr.12659s0180, Bostr.2618s0016, Bostr.30275s0269, Bostr.25542s0170, Bostr.22252s0207,
Bostr.26527s0390, Bostr.23794s0298, Bostr.30275s0214, Bostr.22252s0350, Bostr.3640s0109, Bostr.19046s0102, Bostr.19424s0950, Bostr.20129s0464, Bostr.26675s0190, Bostr.23794s0511, Bostr.30275s0123, Bostr.10273s0436, Bostr.10273s0435, Bostr.25219s0116, Bostr.10273s0013, Bostr.26527s0141, Bostr.13671s0442, Bostr.7867s1535, Bostr.13158s0223, Bostr.19424s0123, Bostr.0568s0429, Bostr.2128s0073, Bostr.5022s0081, Bostr.1460s0153, Bostr.13158s0324,
Bostr.13158s0073, Bostr.23794s0156, Bostr.7867s0226, Bostr.12302s0137, Bostr.25219s0299, Bostr.18473s0311, Bostr.25219s0214

Targets with a motif in a conserved element (200):
Bostr.23794s0417, Bostr.30275s0062, Bostr.7867s1581, Bostr.3148s0149, Bostr.10273s0359, Bostr.11793s0083, Bostr.22252s0219, Bostr.26527s0426, Bostr.20129s0059, Bostr.25993s0503, Bostr.7867s0708, Bostr.25463s0108, Bostr.25219s0518, Bostr.0597s0001, Bostr.11568s0035, Bostr.22252s0167, Bostr.0568s0019, Bostr.13208s0041, Bostr.10180s0004, Bostr.30275s0085, Bostr.0568s0406, Bostr.13158s0032, Bostr.12302s0092, Bostr.30275s0357, Bostr.20968s0003,
Bostr.7867s0473, Bostr.20505s0098, Bostr.2902s0295, Bostr.29223s0126, Bostr.11793s0104, Bostr.4201s0001, Bostr.13129s0377, Bostr.25463s0233, Bostr.29223s0142, Bostr.25993s0295, Bostr.7867s1444, Bostr.30275s0207, Bostr.7128s0520, Bostr.20129s0178, Bostr.7128s0146, Bostr.7365s0006, Bostr.20505s0187, Bostr.2570s0260, Bostr.1460s0176, Bostr.19424s0481, Bostr.7903s0144, Bostr.6251s0066, Bostr.20903s0020, Bostr.2983s0211, Bostr.24513s0200,
Bostr.7128s0249, Bostr.23794s0206, Bostr.2570s0185, Bostr.10273s0428, Bostr.2902s0003, Bostr.20129s0060, Bostr.10058s0036, Bostr.7867s1200, Bostr.6864s0022, Bostr.15697s0099, Bostr.0556s0123, Bostr.13671s0294, Bostr.7867s1354, Bostr.25993s0538, Bostr.7200s0016, Bostr.9638s0043, Bostr.23794s0537, Bostr.18473s0304, Bostr.29827s0163, Bostr.19046s0099, Bostr.12659s0014, Bostr.7903s0143, Bostr.2983s0033, Bostr.25993s0306, Bostr.25219s0240,
Bostr.12659s0027, Bostr.6864s0035, Bostr.27895s0115, Bostr.2902s0187, Bostr.26833s0440, Bostr.13129s0267, Bostr.25542s0018, Bostr.15697s0048, Bostr.7128s0122, Bostr.20903s0173, Bostr.10040s0011, Bostr.13158s0068, Bostr.26833s0313, Bostr.25219s0016, Bostr.13208s0042, Bostr.6864s0023, Bostr.10273s0054, Bostr.0124s0113, Bostr.19424s0709, Bostr.9638s0051, Bostr.20129s0154, Bostr.2902s0097, Bostr.26833s0734, Bostr.13129s0235, Bostr.0556s0715,
Bostr.7867s0079, Bostr.7867s1353, Bostr.2618s0020, Bostr.2021s0029, Bostr.26527s0293, Bostr.7128s0111, Bostr.0568s0066, Bostr.27991s0199, Bostr.11568s0008, Bostr.23794s0127, Bostr.13129s0507, Bostr.15697s0011, Bostr.7128s0145, Bostr.26959s0177, Bostr.15697s0047, Bostr.19424s1049, Bostr.7867s0859, Bostr.3640s0118, Bostr.5325s0094, Bostr.20903s0174, Bostr.13129s0234, Bostr.28625s0144, Bostr.20055s0096, Bostr.15697s0076, Bostr.22252s0037,
Bostr.2128s0141, Bostr.7867s1220, Bostr.13158s0095, Bostr.0568s0379, Bostr.2902s0314, Bostr.3148s0179, Bostr.25993s0141, Bostr.13158s0142, Bostr.13158s0096, Bostr.19424s0349, Bostr.14419s0016, Bostr.7867s0205, Bostr.7365s0005, Bostr.0568s0307, Bostr.12659s0165, Bostr.25542s0175, Bostr.30275s0061, Bostr.13129s0480, Bostr.19424s0063, Bostr.25219s0064, Bostr.26527s0428, Bostr.20129s0177, Bostr.19046s0101, Bostr.18473s0280, Bostr.18351s0195,
Bostr.15774s0211, Bostr.16335s0063, Bostr.18351s0196, Bostr.2128s0101, Bostr.10273s0487, Bostr.0568s0020, Bostr.19424s0183, Bostr.3148s0198, Bostr.0568s0407, Bostr.28625s0090, Bostr.25993s0200, Bostr.7867s1578, Bostr.18351s0284, Bostr.7128s0085, Bostr.5224s0006, Bostr.20129s0201, Bostr.25993s0461, Bostr.23794s0207, Bostr.7128s0519, Bostr.25993s0046, Bostr.6864s0021, Bostr.20129s0218, Bostr.3640s0012, Bostr.20129s0145, Bostr.18351s0255,
Bostr.10273s0483, Bostr.4824s0009, Bostr.26675s0074, Bostr.13158s0156, Bostr.2128s0133, Bostr.27991s0040, Bostr.19424s0832, Bostr.7903s0130, Bostr.2128s0075, Bostr.2902s0036, Bostr.7867s0299, Bostr.6864s0097, Bostr.26527s0424, Bostr.7867s1144, Bostr.0568s0322, Bostr.12659s0207, Bostr.3288s0097, Bostr.10273s0325, Bostr.10273s0053, Bostr.15697s0069, Bostr.20129s0510, Bostr.20903s0210, Bostr.28625s0091, Bostr.28625s0245, Bostr.0597s0155
